Lysine metabolism in Bacillus cereus Rock1 3
Subsystem of AGORA2 Bacillus cereus Rock1 3, a genome-scale metabolic model of Bacillus cereus Rock1 3, version 2.01. It holds 17 reactions and 35 genes.

1. 3-aminobutyryl-CoA ammonia-lyase (3ABUTCOAL), EC 4.3.1.14
   L-3-Aminobutyryl-CoA + H+ -> crotonoyl-CoA(4-) + Ammonium  (cytosol)
   Genes: WP_000658443.1
   MetaNetX MNXR93777

2. Lysine biosynthesis AAA pathway 2/AcetylCoA to Lysine (ACCOALYS2)
   N2-Acetyl-L-aminoadipyl-delta-phosphate + NADPH -> N2-Acetyl-L-aminoadipate semialdehyde + NADP+ + phosphate  (cytosol)
   Genes: WP_000039424.1 or asd or BCERE0017_RS10970 or BCERE0017_RS17735
   MetaNetX MNXR22677

3. N2-(D-1-carboxylethyl)-L-lysine:NADP+ oxidoreductase (L-lysine-forming) (CELYSOR)
   H2O + Lysopine + NADP+ <-> H+ + L-lysine + NADPH + Pyruvate  (cytosol)
   Genes: BCERE0017_RS00930 or WP_000027277.1 or BCERE0017_RS14025 or WP_001041296.1 or BCERE0017_RS28740 or BCERE0017_RS19465 or proC or WP_001041315.1

4. Lysine 2,3-aminomutase (EC 5.4.3.2) (LYSAM)
   L-lysine <-> (3S)-3,6-Diaminohexanoate  (cytosol)
   Genes: kamA or BCERE0017_RS10485
   MetaNetX MNXR3345

5. lysine decarboxylase (LYSDC), EC 4.1.1.18
   H+ + L-lysine -> 1,5-Diaminopentane + CO2  (cytosol)
   Genes: BCERE0017_RS18575 or WP_001072283.1 or WP_000084877.1
   MetaNetX MNXR3346

6. L-lysine:oxygen 6-oxidoreductase (deaminating) (LYSOR)
   H2O + L-lysine + O2 -> L-allysine + Hydrogen peroxide + Ammonium  (cytosol)
   Genes: BCERE0017_RS12825

7. N6-(L-1,3-Dicarboxypropyl)-L-lysine:NAD+ oxidoreductase (SACCRPOR)
   H2O + NAD+ + L-saccharopinate(1-) <-> L-allysine + L-glutamate + H+ + NADH  (cytosol)
   Genes: WP_000862167.1 or WP_001036803.1
   MetaNetX MNXR70279

8. L,L-diaminopimelate aminotransferase (irreversible) (26DAPLLATi)
   L-glutamate + H2O + H+ + 2,3,4,5-Tetrahydrodipicolinate -> LL-2,6-Diaminoheptanedioate + 2-Oxoglutarate  (cytosol)
   Genes: 526981.3.4318.peg

9. diaminopimelate epimerase (DAPE), EC 5.1.1.7
   LL-2,6-Diaminoheptanedioate <-> meso-2,6-Diaminoheptanedioate  (cytosol)
   Genes: WP_000361300.1 or WP_000077373.1 or BCERE0017_RS23625
   MetaNetX MNXR1432

10. diaminopimelate decarboxylase (DAPDC), EC 4.1.1.20
   meso-2,6-Diaminoheptanedioate + H+ -> CO2 + L-lysine  (cytosol)
   Genes: 526981.3.2487_22.peg or 526981.3.3382_21.peg
   MetaNetX MNXR1430

11. Acetyl-L,L-diaminopimelate aminotransferase (ACEDIPIT), EC 2.6.1.-
   2-Oxoglutarate + N6-Acetyl-LL-2,6-diaminoheptanedioate <-> N Acetyl L 2 amino 6 oxopimelate + L-glutamate  (cytosol)
   Genes: 526981.3.4319.peg
   MetaNetX MNXR36038

12. 4-hydroxy-tetrahydrodipicolinate synthase (4HTHDS)
   L-Aspartate 4-semialdehyde + Pyruvate <-> 4-hydroxy-tetrahydrodipicolinate + H2O + H+  (cytosol)
   Genes: 526981.3.4128.peg

13. 4-hydroxy-tetrahydrodipicolinate reductase (4HTHDR)
   4-hydroxy-tetrahydrodipicolinate + H+ + NADH <-> H2O + NAD+ + 2,3,4,5-Tetrahydrodipicolinate  (cytosol)
   Genes: 526981.3.1741.peg

14. D-2,6-Diaminohexanoic acid 5,6-aminomutase (DAHAM)
   D-lysine <-> 2,5-Diaminohexanoate  (cytosol)
   Genes: WP_000712951.1 or WP_001011873.1

15. N-acetyl-L,L-diaminopimelate deacetylase irreversible (DAPDAi)
   H2O + N6-Acetyl-LL-2,6-diaminoheptanedioate -> LL-2,6-Diaminoheptanedioate + Acetate  (cytosol)
   Genes: 526981.3.5341_17.peg

16. D-Lysine:2-oxocarboxylate aminotransferase (DLYSAT)
   2-Oxocarboxylate + D-lysine <-> 6-amino-2-oxohexanoic acid + D-Amino acid + H+  (cytosol)
   Genes: WP_002040014.1 or WP_000648382.1

17. 6-Amino-2-oxohexanoate cyclation (AOXHEXCYCL)
   6-amino-2-oxohexanoic acid <-> 1-piperideine-2-carboxylate + H2O  (cytosol)
   MetaNetX MNXR68367

Genes: 526981.3.4318.peg, WP_000658443.1, 526981.3.1741.peg, 526981.3.4128.peg, WP_000039424.1, asd, BCERE0017_RS10970, BCERE0017_RS17735, 526981.3.4319.peg, BCERE0017_RS00930, WP_000027277.1, BCERE0017_RS14025, WP_001041296.1, BCERE0017_RS28740, BCERE0017_RS19465, proC, WP_001041315.1, WP_000712951.1, WP_001011873.1, 526981.3.5341_17.peg, 526981.3.2487_22.peg, 526981.3.3382_21.peg, WP_000361300.1, WP_000077373.1, BCERE0017_RS23625, WP_002040014.1, WP_000648382.1, kamA, BCERE0017_RS10485, BCERE0017_RS18575, WP_001072283.1, WP_000084877.1, BCERE0017_RS12825, WP_000862167.1, WP_001036803.1